Type III secretion system in Leminorella richardii NCTC12151

Genome GCF_900478135.1 (Gammaproteobacteria); 2 of 37 orthologous groups present.

- MltE, Lytic murein transglycosylase or regulatory protein (may contain LysM/invasin domain), includes type III secretion system proteins IagB/IpgF/YsaH (COG0741): DQM29_RS02500 (WP_111741964.1, 357 aa), DQM29_RS05280 (WP_111739633.1, 513 aa), DQM29_RS13070 (WP_232054963.1, 628 aa)
- SctG, Type III secretion system pilotin YscW/InvH/MxiM, SctG/YbaY family (COG3126): DQM29_RS05700 (WP_111739699.1, 137 aa)
Not found in this genome: FlgN (COG3418), LcrH (COG6021), LcrQ (COG6030), SctA (COG6009), SctB (COG6010), SctD (COG6011), SctE (COG5613), SctF (COG6012), SctI (COG6013), SctJ (COG4669), SctK (COG6014), SctL (COG1317), SctN (COG1157), SctO (COG6015), SctP (COG6016), SctQ (COG1886), SctR (COG4790), SctS (COG4794), SctT (COG4791), SctU (COG4792), SctV (COG4789), SctW (COG6017), SycN (COG6023), TyeA (COG6024), YlqH (COG2257), YopE (COG6025), YopH (COG5599), YopM (COG4886), YopP (COG6026), YopR (COG6028), YopT (COG6029), YscB (COG6020), YscE (COG6019), YscG (COG6018), YscX (COG6022)
